Agmatine biosynthesis in Setaria italica

Class: Amine and polyamine biosynthesis. Proteins placed by automatic annotation (unreviewed entries).

Sub-pathway: agmatine from L-arginine
Step 1 of 1: arginine decarboxylase (EC 4.1.1.19). Genes: LOC101763965 (K3YQW0), SETIT_007956mg (A0A0Q3TEX5)
  L-arginine + H(+) = agmatine + CO2 [RHEA:17641]
